MapMan bin: RNA biosynthesis > RNA polymerase II-dependent transcription > transcription initiation > TATA box-binding protein (TBP) regulation > NC2 regulator heterodimer > component alpha
Species: Oryza sativa ssp. indica
Database: MapMan bin assignment (PLAZA 5.0)
Identifier: 15.3.3.6.1.1
Parent bin: RNA biosynthesis > RNA polymerase II-dependent transcription > transcription initiation > TATA box-binding protein (TBP) regulation > NC2 regulator heterodimer

Genes assigned to this bin (2):
- OsR498G0511095700.01
- OsR498G1120314500.01
